A KEGG organism pathway
Organism: Brucella intermedia (Prokaryotes > Bacteria > Alphaproteobacteria > Brucella)
Projected from a reference pathway through KEGG orthologs, so not all of it need apply to this organism.

Genes:
* IAR37_04545: long-chain fatty acid--CoA ligase [K01897; EC 6.2.1.3]
* nudC (IAR37_02780): NAD(+) diphosphatase [K03426; EC 3.6.1.22]
* IAR37_09850: NADP-dependent isocitrate dehydrogenase [K00031; EC 1.1.1.42]
* IAR37_02880: hydroxymethylglutaryl-CoA lyase [K01640; EC 4.1.3.4]
* IAR37_13555: catalase [K03781; EC 1.11.1.6]
* IAR37_19920: catalase [K03781; EC 1.11.1.6]
* IAR37_17170: superoxide dismutase family protein [K04565; EC 1.15.1.1]
* IAR37_04865: superoxide dismutase [K04564; EC 1.15.1.1]
* IAR37_06020: superoxide dismutase [K04564; EC 1.15.1.1]

Name of this pathway: Peroxisome - Brucella intermedia
KEGG pathway oin04146
Class: Cellular Processes > Transport and catabolism
